Organism: Actinomyces johnsonii F0542. Proteins placed by automatic annotation (unreviewed entries).

Sub-pathway: L-homoserine from L-aspartate
Step 1 of 3: aspartate kinase (EC 2.7.2.4). Genes: HMPREF1979_01880 (U1RUE7)
  L-aspartate + ATP = 4-phospho-L-aspartate + ADP [RHEA:23776]
Step 2 of 3: aspartate-semialdehyde dehydrogenase (EC 1.2.1.11). Genes: asd (HMPREF1979_01881, U1QNG4)
  L-aspartate 4-semialdehyde + phosphate + NADP(+) = 4-phospho-L-aspartate + NADPH + H(+) [RHEA:24284]
Step 3 of 3: homoserine dehydrogenase (EC 1.1.1.3). Genes: HMPREF1979_02534 (U1Q3F3)
  L-homoserine + NAD(+) = L-aspartate 4-semialdehyde + NADH + H(+) [RHEA:15757]
  L-homoserine + NADP(+) = L-aspartate 4-semialdehyde + NADPH + H(+) [RHEA:15761]

Sub-pathway: L-methionine from L-homocysteine (MetE route)
Step 1 of 1: 5-methyltetrahydropteroyltriglutamate--homocysteine S-methyltransferase (EC 2.1.1.14). Genes: metE (HMPREF1979_02162, U1RT70)
  5-methyltetrahydropteroyltri-L-glutamate + L-homocysteine = tetrahydropteroyltri-L-glutamate + L-methionine [RHEA:21196]

Sub-pathway: O-acetyl-L-homoserine from L-homoserine
Step 1 of 1: homoserine O-acetyltransferase (EC 2.3.1.31). Genes: metXA (HMPREF1979_01248, U1Q9K5)
  L-homoserine + acetyl-CoA = O-acetyl-L-homoserine + CoA [RHEA:13701]

Pathway: L-methionine biosynthesis via de novo pathway (amino-acid biosynthesis) in Actinomyces johnsonii F0542.
